Fatty acid degradation in Drosophila sechellia
Subsystem of Path2Models BMID000000140792, a genome-scale metabolic model of Drosophila sechellia. It holds 33 reactions and 32 genes.
The model assigns no subsystems; reactions are grouped by the KEGG pathway of their KEGG reaction, so a group may be only a fragment of its pathway. Arrows are two-way because the pipeline did not curate directions.

reaction | equation | compartment | EC | gene rule | PMID
MNXR348_i: myristoyl-CoA:acetylCoA C-myristoyltransferase | CoA + 3-oxopalmitoyl-CoA(4-) <=> acetyl-CoA(4-) + myristoyl-CoA(4-) | intracellular | 2.3.1.155, 2.3.1.16, 2.3.1.9 | Mtpbeta or yip2 | -
MNXR347_i: Lauroyl-CoA:acetyl-CoA C-acyltransferase | CoA + 3-oxotetradecanoyl-CoA <=> acetyl-CoA(4-) + lauroyl-CoA(4-) | intracellular | 2.3.1.155, 2.3.1.16, 2.3.1.9 | Mtpbeta or yip2 | -
MNXR346_i: Decanoyl-CoA:acetyl-CoA C-acyltransferase | CoA + 3-oxolauroyl-CoA <=> acetyl-CoA(4-) + decanoyl-CoA | intracellular | 2.3.1.155, 2.3.1.16, 2.3.1.9 | Mtpbeta or yip2 | -
MNXR345_i: Octanoyl-CoA:acetyl-CoA C-acyltransferase | CoA + 3-oxodecanoyl-CoA <=> acetyl-CoA(4-) + octanoyl-CoA(4-) | intracellular | 2.3.1.155, 2.3.1.16, 2.3.1.9 | Mtpbeta or yip2 | -
MNXR344_i: Hexanoyl-CoA:acetyl-CoA C-acyltransferase | CoA + 3-oxooctanoyl-CoA <=> acetyl-CoA(4-) + hexanoyl-CoA | intracellular | 2.3.1.155, 2.3.1.16, 2.3.1.9 | Mtpbeta or yip2 | -
MNXR343_i: butanoyl-CoA:acetyl-CoA C-butanoyltransferase | CoA + 3-oxohexanoyl-CoA <=> acetyl-CoA(4-) + butanoyl-CoA | intracellular | 2.3.1.155, 2.3.1.16, 2.3.1.9 | Mtpbeta or yip2 or Acat1 or Acat2 | -
MNXR341_i: Acetyl-CoA:acetyl-CoA C-acetyltransferase | CoA + acetoacetyl-CoA(4-) <=> 2 acetyl-CoA(4-) | intracellular | 2.3.1.16, 2.3.1.9 | Acat1 or Acat2 | -
MNXR54960_i: Butanoyl-CoA:oxygen 2-oxidoreductase | H(+) + crotonoyl-CoA(4-) + FADH2 <=> H(+) + butanoyl-CoA + FAD | intracellular | 1.3.3.6, 1.3.8.1, 1.3.8.7, 1.3.99.-, 1.3.99.2, 1.3.99.3 | LOC6618359 or LOC6619028 or Mcad or Acox57D-p or Acox57D-d or LOC6614674 or LOC6618942 or Acox3 or ACOX1 | -
MNXR54961_i: Hexanoyl-CoA:(acceptor) 2,3-oxidoreductase | H(+) + FADH2 + trans-hex-2-enoyl-CoA <=> H(+) + hexanoyl-CoA + FAD | intracellular | 1.3.3.6, 1.3.8.1, 1.3.8.7, 1.3.8.8, 1.3.99.-, 1.3.99.13, 1.3.99.2, 1.3.99.3 | LOC6618359 or LOC6619028 or Mcad or Acox57D-p or Acox57D-d or LOC6614674 or LOC6618942 or Acox3 or ACOX1 or LOC6609062 | -
MNXR54962_i: Octanoyl-CoA:oxygen 2-oxidoreductase | H(+) + octanoyl-CoA(4-) + FAD <=> H(+) + FADH2 + trans-oct-2-enoyl-CoA | intracellular | 1.3.3.6, 1.3.8.7, 1.3.8.8, 1.3.99.-, 1.3.99.13, 1.3.99.3 | Mcad or Acox57D-p or Acox57D-d or LOC6614674 or LOC6618942 or Acox3 or ACOX1 or LOC6609062 | -
MNXR1867_i: (S)-Hydroxyoctanoyl-CoA hydro-lyase | H2O + trans-oct-2-enoyl-CoA <=> (S)-3-hydroxyoctanoyl-CoA | intracellular | 4.2.1.17, 4.2.1.74 | Mtpalpha or Echs1 | -
MNXR2902_i: (S)-hydroxyoctanoyl-CoA:NAD+ oxidoreductase | H(+) + NADH(2-) + 3-oxooctanoyl-CoA <=> (S)-3-hydroxyoctanoyl-CoA + NAD(+) | intracellular | 1.1.1.211, 1.1.1.35 | Mtpalpha | -
MNXR2906_i: (S)-3-Hydroxyhexadecanoyl-CoA:NAD+ oxidoreductase | H(+) + NADH(2-) + 3-oxopalmitoyl-CoA(4-) <=> NAD(+) + (S)-3-hydroxypalmitoyl-CoA | intracellular | 1.1.1.211, 1.1.1.35 | Mtpalpha | -
MNXR1871_i: (S)-3-Hydroxyhexadecanoyl-CoA hydro-lyase | H2O + (E)-hexadec-2-enoyl-CoA <=> (S)-3-hydroxypalmitoyl-CoA | intracellular | 4.2.1.17, 4.2.1.74 | Mtpalpha or Echs1 | -
MNXR2905_i: (S)-3-Hydroxytetradecanoyl-CoA:NAD+ oxidoreductase | H(+) + NADH(2-) + 3-oxotetradecanoyl-CoA <=> (S)-3-hydroxytetradecanoyl-CoA + NAD(+) | intracellular | 1.1.1.211, 1.1.1.35 | Mtpalpha | -
MNXR1870_i: (S)-3-Hydroxytetradecanoyl-CoA hydro-lyase | H2O + trans-tetradec-2-enoyl-CoA <=> (S)-3-hydroxytetradecanoyl-CoA | intracellular | 4.2.1.17, 4.2.1.74 | Mtpalpha or Echs1 | -
MNXR2904_i: (S)-3-hydroxydodecanoyl-CoA:NAD+ oxidoreductase | H(+) + NADH(2-) + 3-oxolauroyl-CoA <=> (S)-3-hydroxylauroyl-CoA + NAD(+) | intracellular | 1.1.1.211, 1.1.1.35 | Mtpalpha | -
MNXR1869_i: (S)-3-Hydroxydodecanoyl-CoA hydro-lyase | H2O + trans-dodec-2-enoyl-CoA(4-) <=> (S)-3-hydroxylauroyl-CoA | intracellular | 4.2.1.17, 4.2.1.74 | Mtpalpha or Echs1 | -
MNXR2903_i: (S)-hydroxydecanoyl-CoA:NAD+ oxidoreductase | H(+) + NADH(2-) + 3-oxodecanoyl-CoA <=> (S)-3-hydroxydecanoyl-CoA + NAD(+) | intracellular | 1.1.1.211, 1.1.1.35 | Mtpalpha | -
MNXR1868_i: (S)-Hydroxydecanoyl-CoA hydro-lyase | H2O + trans-dec-2-enoyl-CoA <=> (S)-3-hydroxydecanoyl-CoA | intracellular | 4.2.1.17, 4.2.1.74 | Mtpalpha or Echs1 | -
MNXR2901_i: (S)-hydroxyhexanoyl-CoA:NAD+ oxidoreductase | H(+) + NADH(2-) + 3-oxohexanoyl-CoA <=> (S)-3-hydroxyhexanoyl-CoA + NAD(+) | intracellular | 1.1.1.211, 1.1.1.35 | Mtpalpha | -
MNXR1866_i: (S)-Hydroxyhexanoyl-CoA hydro-lyase | H2O + trans-hex-2-enoyl-CoA <=> (S)-3-hydroxyhexanoyl-CoA | intracellular | 4.2.1.-, 4.2.1.17, 4.2.1.74 | Mtpalpha or Echs1 | -
MNXR5765_i: primary_alcohol:NAD+ oxidoreductase | H(+) + NADH(2-) + aldehyde <=> NAD(+) + a primary alcohol | intracellular | 1.1.1.1, 1.1.1.71 | Adh or Fdh | -
MNXR5569_i: Aldehyde:NAD+ oxidoreductase | H2O + aldehyde + NAD(+) <=> 2 H(+) + NADH(2-) + fatty acid anion | intracellular | 1.2.1.3, 1.2.1.5 | LOC6617108 or Aldh7A1 or Aldh | -
MNXR54963_i: Decanoyl-CoA:(acceptor) 2,3-oxidoreductase | H(+) + FADH2 + trans-dec-2-enoyl-CoA <=> H(+) + decanoyl-CoA + FAD | intracellular | 1.3.3.6, 1.3.8.7, 1.3.8.8, 1.3.99.-, 1.3.99.13, 1.3.99.3 | Mcad or Acox57D-p or Acox57D-d or LOC6614674 or LOC6618942 or Acox3 or ACOX1 or LOC6609062 | -
MNXR54964_i: Lauroyl-CoA:(acceptor) 2,3-oxidoreductase | H(+) + lauroyl-CoA(4-) + FAD <=> H(+) + FADH2 + trans-dodec-2-enoyl-CoA(4-) | intracellular | 1.3.3.6, 1.3.8.7, 1.3.8.8, 1.3.99.-, 1.3.99.13, 1.3.99.3 | Mcad or Acox57D-p or Acox57D-d or LOC6614674 or LOC6618942 or Acox3 or ACOX1 or LOC6609062 | -
MNXR54965_i: Tetradecanoyl-CoA:(acceptor) 2,3-oxidoreductase | H(+) + myristoyl-CoA(4-) + FAD <=> H(+) + FADH2 + trans-tetradec-2-enoyl-CoA | intracellular | 1.3.3.6, 1.3.8.7, 1.3.8.8, 1.3.8.9, 1.3.99.-, 1.3.99.13, 1.3.99.3 | Mcad or Acox57D-p or Acox57D-d or LOC6614674 or LOC6618942 or Acox3 or ACOX1 or Acadvl or LOC6609062 | -
MNXR1863_i: (S)-3-Hydroxybutanoyl-CoA hydro-lyase | H2O + crotonoyl-CoA(4-) <=> (S)-3-hydroxybutanoyl-CoA(4-) | intracellular | 4.2.1.-, 4.2.1.116, 4.2.1.17, 4.2.1.55 | Mtpalpha or Echs1 | -
MNXR41664_i: cis,cis-3,6-Dodecadienoyl-CoA delta3-cis-delta2-trans-isomerase | trans,cis-Lauro-2,6-dienoyl-CoA <=> cis,cis-3,6-Dodecadienoyl-CoA | intracellular | 5.3.3.8 | Dci or LOC6611879 | -
MNXR55598_i: Glutaryl-CoA:(acceptor) 2,3-oxidoreductase (decarboxylating) | H(+) + CO(2) + crotonoyl-CoA(4-) + FADH2 <=> 2 H(+) + glutaryl-CoA(5-) + FAD | intracellular | 1.3.8.6, 1.3.99.7 | LOC6613638 | -
MNXR54966_i: Palmitoyl-CoA:oxygen 2-oxidoreductase | H(+) + palmitoyl-CoA + FAD <=> H(+) + FADH2 + (E)-hexadec-2-enoyl-CoA | intracellular | 1.3.3.6, 1.3.8.7, 1.3.8.8, 1.3.8.9, 1.3.99.-, 1.3.99.13, 1.3.99.3 | Mcad or Acox57D-p or Acox57D-d or LOC6614674 or LOC6618942 or Acox3 or ACOX1 or Acadvl or LOC6609062 | -
MNXR2003_i: Palmitate:CoA ligase (AMP-forming) | diphosphate(3-) + AMP + palmitoyl-CoA <=> palmitate + CoA + ATP | intracellular | 6.2.1.12, 6.2.1.3 | LOC6618357 or bgm or Acsl or Ppt2 or Ppt1 | -
MNXR1001_i: Palmitoyl-CoA:L-carnitine O-palmitoyltransferase | (R)-carnitine + palmitoyl-CoA <=> CoA + (S)-palmitoylcarnitine | intracellular | 2.3.1.21 | CPT2 or whd | -